Glyoxylate cycle in Pacificitalea manganoxidans

Class: Carbohydrate metabolism. Proteins placed by automatic annotation (unreviewed entries).

Sub-pathway: (S)-malate from isocitrate
Step 2 of 2: malate synthase (EC 2.3.3.9). Genes: glcB (CBW24_06815, A0A291LYC1), glcB (CBW24_15615, A0A291M3N7)
  glyoxylate + acetyl-CoA + H2O = (S)-malate + CoA + H(+) [RHEA:18181]
